Mycobactin biosynthesis in Actinoplanes italicus

Class: Siderophore biosynthesis. Proteins placed by automatic annotation (unreviewed entries).

Other members. Genes: CLV67_12797 (A0A2T0JXE4), CLV67_106143 (A0A2T0KDI1), CLV67_106144 (A0A2T0KDR9)
